# Carotenoid biosynthesis - Paenilisteria newyorkensis
KEGG pathway lnw00906
Organism: Paenilisteria newyorkensis (Prokaryotes > Bacteria > Bacilli > Paenilisteria)
Genes are placed on KEGG's reference pathway by orthology. The organism may not use every step.
Class: Metabolism > Metabolism of terpenoids and polyketides

Reactions:
- 15-cis-Phytoene => all-trans-Phytofluene. 15-cis-Phytoene + Acceptor <=> all-trans-Phytofluene + Reduced acceptor (R09692, EC 1.3.99.28, 1.3.99.29, 1.3.99.31). Catalysed by phytoene desaturase: crtI (OTR81_09740).
- all-trans-Phytofluene => all-trans-zeta-Carotene. all-trans-Phytofluene + Acceptor <=> all-trans-zeta-Carotene + Reduced acceptor (R04787, EC 1.3.99.28, 1.3.99.29, 1.3.99.31). Catalysed by phytoene desaturase: crtI.
- all-trans-zeta-Carotene => all-trans-Neurosporene. all-trans-zeta-Carotene + Reduced acceptor + Oxygen <=> all-trans-Neurosporene + 2 H2O + Acceptor (R04798, EC 1.3.99.26, 1.3.99.28, 1.3.99.31). Catalysed by phytoene desaturase: crtI.
- all-trans-Neurosporene => Lycopene. all-trans-Neurosporene + Reduced acceptor + Oxygen <=> Lycopene + Acceptor + 2 H2O (R04800, EC 1.3.99.26, 1.3.99.31). Catalysed by phytoene desaturase: crtI.
